Pathway: Homologous recombination - Citrus x clementina (clementine)
KEGG pathway cic03440
Organism: Citrus x clementina (clementine) (Eukaryotes > Plants > Eudicots > Rue family)
Derived from the reference map by orthology, which does not show that the pathway is active here.
Class: Genetic Information Processing > Replication and repair

Interactions and regulation (reference wiring, genes placed by orthology)
- CICLE_v10004166mg [RAD50] binds CICLE_v10007579mg [MRE11].
- CICLE_v10004166mg [RAD50] is linked to CICLE_v10013450mg [NBN] (relation type not given).
- CICLE_v100000451m [BRIP1] binds CICLE_v10000159mg [TOPBP1]/CICLE_v100245901m [TOPBP1].
- CICLE_v10009241mg [BABAM] binds CICLE_v10001496mg [BRE] and CICLE_v10025661mg [BRCC3].
- CICLE_v10013403mg [BRCA2] binds CICLE_v10023184mg [SHFM1]/CICLE_v10017382mg [SHFM1].

Genes
- CICLE_v10022157mg: hypothetical protein [K03111]
- CICLE_v10008716mg: hypothetical protein [K03553]
- CICLE_v10020181mg: hypothetical protein [K03553]
- CICLE_v10007282mg: hypothetical protein [K02335; EC 2.7.7.7]
- CICLE_v10017747mg: hypothetical protein [K03655; EC 5.6.2.4]
- CICLE_v10004166mg: hypothetical protein [K10866; EC 3.6.-.-]
- CICLE_v10007579mg: hypothetical protein [K10865]
- CICLE_v10013450mg: hypothetical protein [K10867]
- CICLE_v10018427mg: hypothetical protein [K04728; EC 2.7.11.1]
- CICLE_v10019112mg: hypothetical protein [K10683]
- CICLE_v10014038mg: hypothetical protein [K10683]
- CICLE_v100000451m: hypothetical protein [K15362; EC 5.6.2.3]
- CICLE_v10000159mg: hypothetical protein [K10728]
- CICLE_v100245901m: hypothetical protein [K10728]
- CICLE_v10009241mg: hypothetical protein [K20776]
- CICLE_v10001496mg: hypothetical protein [K12173]
- CICLE_v10025661mg: hypothetical protein [K11864; EC 3.4.19.-]
- CICLE_v10013403mg: hypothetical protein [K08775]
- CICLE_v10023184mg: hypothetical protein [K10881]
- CICLE_v10017382mg: hypothetical protein [K10881]
- CICLE_v10010492mg: hypothetical protein [K07466]
- CICLE_v10000254mg: hypothetical protein [K07466]
- CICLE_v10019317mg: hypothetical protein [K07466]
- CICLE_v10009139mg: hypothetical protein [K10739]
- CICLE_v10009206mg: hypothetical protein [K10739]
- CICLE_v10013171mg: hypothetical protein [K10740]
- CICLE_v10010591mg: hypothetical protein [K04482]
- CICLE_v10028721mg: hypothetical protein [K10869]
- CICLE_v10021754mg: hypothetical protein [K10870]
- CICLE_v10008928mg: hypothetical protein [K10880]
- CICLE_v10033966mg: hypothetical protein [K10875; EC 5.6.2.-]
- CICLE_v10027772mg: hypothetical protein [K10875; EC 5.6.2.-]
- CICLE_v10027795mg: hypothetical protein [K10875; EC 5.6.2.-]
- CICLE_v10023697mg: hypothetical protein [K10875; EC 5.6.2.-]
- CICLE_v10030786mg: hypothetical protein [K10875; EC 5.6.2.-]
- CICLE_v10000086mg: hypothetical protein [K02327; EC 2.7.7.7]
- CICLE_v10012551mg: hypothetical protein [K02328]
- CICLE_v10019497mg: hypothetical protein [K03504]
- CICLE_v10033086mg: hypothetical protein [K03505]
- CICLE_v10000077mg: hypothetical protein [K10901; EC 5.6.2.4]
- CICLE_v10027001mg: hypothetical protein [K10901; EC 5.6.2.4]
- CICLE_v10006835mg: hypothetical protein [K03165; EC 5.6.2.1]
- CICLE_v10003112mg: hypothetical protein [K03165; EC 5.6.2.1]
- CICLE_v10030882mg: hypothetical protein [K08991; EC 3.1.22.-]
- CICLE_v10025290mg: hypothetical protein [K10882; EC 3.1.22.-]
